Organism: Rattus norvegicus (translated from human by orthology)
Modification: phosphorylation
Evidence: text mining, prediction, high-throughput screens or automatic expansion of pathway diagrams; not curated as such by hand; the effect may be indirect

Proteins and sites reported downstream:
- Foxo1: Thr24 [REACH; PMID 20836557]
- Jun: Ser63 [REACH; PMID 25281487, 30826633]; Ser73 [REACH; PMID 25281487]

Upstream protein: Phlpp1